# O-Antigen nucleotide sugar biosynthesis - Ruminococcus bicirculans (ex Wegman et al. 2014)
KEGG pathway rus00541
Organism: Ruminococcus bicirculans (ex Wegman et al. 2014) (Prokaryotes > Bacteria > Clostridia > Ruminococcus)
Genes are placed on KEGG's reference pathway by orthology. The organism may not use every step.
Only part of this genome's gene assignments is listed here.
Class: Metabolism > Glycan biosynthesis and metabolism

Reactions
  UDP-glucose => UDP-glucuronate. UDP-glucose + H2O + 2 NAD+ <=> UDP-glucuronate + 2 NADH + 2 H+ (R00286, EC 1.1.1.22). Catalysed by UDPglucose 6-dehydrogenase: eps11H (RBI_I00596).
  D-Mannose 1-phosphate <=> GDP-mannose. GTP + D-Mannose 1-phosphate <=> Diphosphate + GDP-mannose (R00885, EC 2.7.7.13). Catalysed by mannose-1-phosphate guanylyltransferase / phosphomannomutase: RBI_I00973.
  N-Acetyl-alpha-D-glucosamine 1-phosphate => UDP-N-acetyl-alpha-D-glucosamine. UTP + N-Acetyl-alpha-D-glucosamine 1-phosphate <=> Diphosphate + UDP-N-acetyl-alpha-D-glucosamine (R00416, EC 2.7.7.23). Catalysed by bifunctional UDP-N-acetylglucosamine pyrophosphorylase / glucosamine-1-phosphate N-acetyltransferase: glmU (RBI_I00131).
